Novobiocin biosynthesis - Paraburkholderia caribensis
KEGG pathway bcai00401
Organism: Paraburkholderia caribensis (Prokaryotes > Bacteria > Betaproteobacteria > Paraburkholderia)
Genes are placed on KEGG's reference pathway by orthology. The organism may not use every step.
Class: Metabolism > Biosynthesis of other secondary metabolites

Reactions
L-Tyrosine <=> 3-(4-Hydroxyphenyl)pyruvate. L-Tyrosine + 2-Oxoglutarate <=> 3-(4-Hydroxyphenyl)pyruvate + L-Glutamate (R00734, EC 2.6.1.1, 2.6.1.57, 2.6.1.9). Catalysed by aspartate aminotransferase: K788_0000524; histidinol-phosphate aminotransferase: K788_0004025, K788_0002604, K788_0003379; aromatic-amino-acid transaminase: K788_0002207, K788_0003173.
Prephenate => 3-(4-Hydroxyphenyl)pyruvate. Prephenate + NAD+ <=> 3-(4-Hydroxyphenyl)pyruvate + CO2 + NADH + H+ (R01728, EC 1.3.1.12). Catalysed by prephenate dehydrogenase: K788_00017400.
